LPS core biosynthesis in Methylocystis parvus

Class: Bacterial outer membrane biogenesis. Proteins placed by automatic annotation (unreviewed entries).

Member: lipid IVA 3-deoxy-D-manno-octulosonic acid transferase (EC 2.4.99.12). Genes: F7D14_12580 (A0A6B8M784)
  lipid IVA (E. coli) + CMP-3-deoxy-beta-D-manno-octulosonate = alpha-Kdo-(2->6)-lipid IVA (E. coli) + CMP + H(+) [RHEA:28066]
